One subsystem of EMBL GEMs Neiella marina J221, a genome-scale metabolic model of Neiella marina J221: 11 reactions and 12 genes.
The model file names no subsystems; reactions are grouped by the subsystem or pathway that their identifiers have in BiGG, VMH, KEGG or MetaCyc, so a group may be only a fragment of its pathway.

reaction | equation | compartment | EC | gene rule | PMID
2-dehydro-3-deoxy-phosphogluconate aldolase | 2-Dehydro-3-deoxy-D-gluconate 6-phosphate -> Glyceraldehyde 3-phosphate + Pyruvate | cytosol | 4.1.2.55 | WP_087505833.1 or WP_087506231.1 or WP_087506846.1 | -
Transaldolase | Glyceraldehyde 3-phosphate + Sedoheptulose 7-phosphate <-> D-Erythrose 4-phosphate + D-Fructose 6-phosphate | cytosol | 2.2.1.2 | WP_087504076.1 | -
Sedoheptulose 1,7-bisphosphate D-glyceraldehyde-3-phosphate-lyase | Sedoheptulose 1,7-bisphosphate <-> Dihydroxyacetone phosphate + D-Erythrose 4-phosphate | cytosol | 4.1.2.13 | WP_087505053.1 | -
Transketolase | D-Erythrose 4-phosphate + D-Xylulose 5-phosphate <-> D-Fructose 6-phosphate + Glyceraldehyde 3-phosphate | cytosol | 2.2.1.1 | WP_087504075.1 | -
Transketolase | Alpha-D-Ribose 5-phosphate + D-Xylulose 5-phosphate <-> Glyceraldehyde 3-phosphate + Sedoheptulose 7-phosphate | cytosol | 2.2.1.1 | WP_087504075.1 | -
Phosphofructokinase (s7p) | ATP + Sedoheptulose 7-phosphate -> ADP + H+ + Sedoheptulose 1,7-bisphosphate | cytosol | 2.7.1.11 | WP_087506865.1 | -
Glucose 6-phosphate dehydrogenase | D-Glucose 6-phosphate + Nicotinamide adenine dinucleotide phosphate <-> 6-phospho-D-glucono-1,5-lactone + H+ + Nicotinamide adenine dinucleotide phosphate - reduced | cytosol | 1.1.1.49 | WP_087504728.1 | -
6-phosphogluconolactonase | 6-phospho-D-glucono-1,5-lactone + H2O -> 6-Phospho-D-gluconate + H+ | cytosol | 3.1.1.31 | WP_087505124.1 | -
Phosphogluconate dehydrogenase | 6-Phospho-D-gluconate + Nicotinamide adenine dinucleotide phosphate -> CO2 + Nicotinamide adenine dinucleotide phosphate - reduced + D-Ribulose 5-phosphate | cytosol | 1.1.1.44 | WP_087504722.1 | -
Ribulose 5-phosphate 3-epimerase | D-Ribulose 5-phosphate <-> D-Xylulose 5-phosphate | cytosol | 5.1.3.1 | WP_087504377.1 | -
Ribose-5-phosphate isomerase | Alpha-D-Ribose 5-phosphate <-> D-Ribulose 5-phosphate | cytosol | 5.3.1.6 | WP_087505048.1 | -

Subsystem: Pentose phosphate pathway